Organism: Azospirillum palustre. Proteins placed by automatic annotation (unreviewed entries).

Other members. Genes: acpP (CRT60_29535, A0A2B8B9P8)

Pathway: KDO(2)-lipid A biosynthesis (glycolipid biosynthesis) in Azospirillum palustre.
